Organism: Arabidopsis halleri
Source: PlantRegMap (part 4 of 5)
Method: promoter scan with the factor's binding motif, no further support

Genes with the motif in their promoter, continued:
Araha.8092s0026, Araha.8816s0005, Araha.6353s0011, Araha.14034s0005, Araha.1964s0014, Araha.7206s0005, Araha.35791s0002, Araha.1454s0002, Araha.16433s0001, Araha.4101s0001, Araha.4940s0008, Araha.4765s0004, Araha.10310s0005, Araha.6196s0010, Araha.14499s0001, Araha.12985s0006, Araha.5150s0008, Araha.14015s0002, Araha.69945s0001, Araha.15294s0001, Araha.8819s0020, Araha.6908s0002, Araha.60045s0001, Araha.46505s0001, Araha.4262s0011,
Araha.4860s0008, Araha.6467s0004, Araha.5004s0016, Araha.15447s0008, Araha.10976s0006, Araha.21283s0004, Araha.17156s0003, Araha.23363s0006, Araha.1713s0002, Araha.3362s0055, Araha.27966s0001, Araha.0767s0004, Araha.12632s0009, Araha.11211s0001, Araha.6538s0004, Araha.5865s0002, Araha.0650s0018, Araha.17605s0002, Araha.15739s0001, Araha.30814s0001, Araha.1483s0007, Araha.12053s0002, Araha.2360s0003, Araha.30214s0001, Araha.10723s0006,
Araha.48336s0007, Araha.36592s0002, Araha.47747s0001, Araha.4654s0002, Araha.2466s0001, Araha.18863s0002, Araha.7961s0005, Araha.4174s0004, Araha.4747s0013, Araha.20910s0002, Araha.65387s0001, Araha.9191s0002, Araha.2310s0012, Araha.12227s0003, Araha.29628s0001, Araha.1283s0004, Araha.14832s0001, Araha.1433s0005, Araha.1135s0003, Araha.5541s0006, Araha.1061s0014, Araha.5052s0027, Araha.3868s0007, Araha.1853s0010, Araha.17461s0012,
Araha.26289s0001, Araha.32519s0002, Araha.0262s0008, Araha.28168s0001, Araha.3362s0045, Araha.2389s0007, Araha.0740s0004, Araha.4425s0023, Araha.13291s0006, Araha.3774s0003, Araha.10304s0005, Araha.1658s0007, Araha.10868s0004, Araha.24337s0010, Araha.2504s0008, Araha.54322s0004, Araha.1956s0003, Araha.28070s0006, Araha.2782s0004, Araha.3093s0021, Araha.9462s0003, Araha.8237s0002, Araha.0746s0008, Araha.5052s0016, Araha.19218s0006,
Araha.7389s0004, Araha.11756s0128, Araha.4352s0003, Araha.9462s0010, Araha.6346s0001, Araha.27115s0002, Araha.2541s0009, Araha.59149s0001, Araha.4815s0006, Araha.5052s0015, Araha.6061s0003, Araha.3696s0016, Araha.9442s0001, Araha.29206s0001, Araha.38956s0002, Araha.24900s0002, Araha.41040s0002, Araha.3012s0003, Araha.3034s0039, Araha.6174s0007, Araha.1956s0004, Araha.15447s0011, Araha.6366s0003, Araha.0539s0001, Araha.16324s0004,
Araha.2755s0005, Araha.22349s0007, Araha.0361s0005, Araha.6976s0002, Araha.27768s0008, Araha.17962s0005, Araha.1196s0006, Araha.2214s0004, Araha.50036s0001, Araha.6780s0002, Araha.6257s0017, Araha.1197s0013, Araha.1049s0008, Araha.5004s0015, Araha.0550s0047, Araha.4386s0001, Araha.47651s0004, Araha.1164s0012, Araha.5006s0029, Araha.29546s0001, Araha.6174s0011, Araha.5204s0004, Araha.2117s0003, Araha.42538s0001, Araha.2561s0016,
Araha.13513s0002, Araha.12053s0014, Araha.19811s0001, Araha.18769s0002, Araha.1615s0018, Araha.18004s0003, Araha.14088s0001, Araha.39335s0004, Araha.1906s0004, Araha.8678s0003, Araha.3403s0003, Araha.12057s0002, Araha.20468s0002, Araha.2716s0006, Araha.31530s0002, Araha.13135s0004, Araha.52945s0001, Araha.0138s0002, Araha.4260s0005, Araha.40915s0001, Araha.24076s0002, Araha.7188s0009, Araha.21176s0003, Araha.6074s0007, Araha.1353s0006,
Araha.1589s0003, Araha.4429s0002, Araha.3182s0003, Araha.12210s0015, Araha.12204s0001, Araha.35014s0003, Araha.30285s0001, Araha.3205s0001, Araha.10186s0005, Araha.3495s0014, Araha.16821s0001, Araha.18525s0002, Araha.7513s0018, Araha.1373s0008, Araha.23368s0027, Araha.65986s0001, Araha.30177s0008, Araha.2119s0021, Araha.2690s0001, Araha.8553s0001, Araha.2350s0004, Araha.12782s0001, Araha.0138s0030, Araha.16799s0004, Araha.15791s0001,
Araha.22650s0002, Araha.2722s0006, Araha.10656s0008, Araha.9182s0001, Araha.33275s0003, Araha.18750s0007, Araha.34090s0001, Araha.4262s0007, Araha.10789s0011, Araha.10586s0003, Araha.9540s0001, Araha.0879s0003, Araha.3539s0014, Araha.6396s0009, Araha.17796s0004, Araha.3305s0002, Araha.65309s0002, Araha.27544s0001, Araha.0765s0001, Araha.33615s0004, Araha.33615s0006, Araha.33985s0005, Araha.5353s0004, Araha.25081s0001, Araha.67978s0003,
Araha.11551s0012, Araha.3182s0008, Araha.43210s0002, Araha.2296s0001, Araha.0620s0006, Araha.0105s0001, Araha.22347s0002, Araha.2504s0009, Araha.16400s0007, Araha.5597s0006, Araha.0407s0005, Araha.12605s0004, Araha.5354s0007, Araha.39826s0001, Araha.0746s0002, Araha.8689s0001, Araha.14910s0002, Araha.9315s0002, Araha.7223s0005, Araha.36737s0001, Araha.9736s0002, Araha.50832s0001, Araha.21552s0002, Araha.31503s0003, Araha.11871s0001,
Araha.2167s0002, Araha.20257s0003, Araha.2296s0004, Araha.4583s0006, Araha.2389s0014, Araha.4599s0001, Araha.4837s0002, Araha.1657s0009, Araha.27592s0005, Araha.56154s0001, Araha.24922s0004, Araha.2177s0015, Araha.0620s0014, Araha.28487s0010, Araha.5670s0002, Araha.8378s0005, Araha.6262s0001, Araha.19708s0002, Araha.13706s0003, Araha.2771s0008, Araha.16250s0002, Araha.22235s0001, Araha.64645s0001, Araha.0129s0002, Araha.3595s0010,
Araha.12896s0005, Araha.28926s0002, Araha.3449s0012, Araha.8558s0001, Araha.12732s0009, Araha.6236s0004, Araha.6424s0003, Araha.4507s0002, Araha.0572s0001, Araha.14574s0001, Araha.10294s0001, Araha.10374s0003, Araha.4921s0002, Araha.1435s0005, Araha.12988s0002, Araha.48458s0004, Araha.1407s0028, Araha.12445s0007, Araha.11601s0003, Araha.37765s0001, Araha.2953s0001, Araha.0111s0004, Araha.0501s0001, Araha.32204s0001, Araha.5498s0010,
Araha.7654s0003, Araha.3644s0002, Araha.32873s0004, Araha.33991s0004, Araha.44524s0002, Araha.45182s0003, Araha.20819s0001, Araha.2056s0003, Araha.8919s0003, Araha.48675s0010, Araha.6365s0016, Araha.29284s0003, Araha.16136s0001, Araha.15540s0004, Araha.14933s0002, Araha.23208s0008, Araha.6310s0007, Araha.37560s0005, Araha.43376s0002, Araha.0418s0007, Araha.4056s0016, Araha.10294s0008, Araha.23762s0001, Araha.11551s0016, Araha.11900s0011,
Araha.0393s0009, Araha.29475s0001, Araha.11372s0004, Araha.2716s0001, Araha.6538s0005, Araha.19188s0003, Araha.3284s0018, Araha.7802s0023, Araha.23250s0005, Araha.22234s0001, Araha.44661s0001, Araha.0425s0011, Araha.13525s0009, Araha.0098s0002, Araha.4189s0010, Araha.14034s0006, Araha.68020s0001, Araha.29635s0001, Araha.3398s0003, Araha.2728s0001, Araha.14341s0001, Araha.3468s0001, Araha.3362s0044, Araha.10204s0001, Araha.12821s0003,
Araha.34311s0002, Araha.38491s0001, Araha.4197s0023, Araha.12053s0015, Araha.13581s0001, Araha.42290s0001, Araha.4240s0001, Araha.32978s0001, Araha.3676s0001, Araha.2637s0010, Araha.14463s0001, Araha.66448s0005, Araha.1647s0003, Araha.1089s0016, Araha.0173s0018, Araha.0028s0005, Araha.7395s0012, Araha.53436s0001, Araha.14972s0003, Araha.7846s0002, Araha.29511s0001, Araha.6032s0004, Araha.5715s0003, Araha.4940s0011, Araha.20856s0002,
Araha.7538s0002, Araha.8092s0001, Araha.32227s0002, Araha.32630s0001, Araha.12066s0002, Araha.12348s0007, Araha.2687s0001, Araha.16776s0002, Araha.6226s0002, Araha.30351s0002, Araha.3869s0003, Araha.25962s0001, Araha.1062s0008, Araha.9032s0001, Araha.5821s0007, Araha.1893s0001, Araha.24127s0009, Araha.40978s0001, Araha.20856s0001, Araha.10310s0004, Araha.7208s0005, Araha.7551s0003, Araha.37574s0001, Araha.9698s0002, Araha.6353s0010,
Araha.27184s0002, Araha.15811s0003, Araha.0626s0006, Araha.3111s0003, Araha.21679s0008, Araha.68811s0004, Araha.8378s0010, Araha.9442s0005, Araha.0550s0019, Araha.0361s0008, Araha.24002s0001, Araha.25327s0002, Araha.4196s0002, Araha.51704s0006, Araha.5328s0003, Araha.0687s0007, Araha.12732s0020, Araha.5509s0006, Araha.30828s0007, Araha.10219s0008, Araha.21986s0004, Araha.13291s0007, Araha.1602s0002, Araha.4747s0008, Araha.6629s0002,
Araha.0201s0005, Araha.11630s0009, Araha.6257s0015, Araha.15521s0002, Araha.7188s0004, Araha.6499s0003, Araha.5382s0004, Araha.18319s0002, Araha.20049s0003, Araha.4027s0009, Araha.15809s0001, Araha.7640s0010, Araha.7496s0001, Araha.5360s0002, Araha.0018s0012, Araha.7846s0005, Araha.2541s0016, Araha.4996s0014, Araha.16335s0002, Araha.1407s0003, Araha.3199s0010, Araha.30736s0001, Araha.66259s0001, Araha.1420s0006, Araha.18741s0003,
Araha.14231s0003, Araha.4647s0010, Araha.10415s0010, Araha.6742s0004, Araha.5541s0005, Araha.3931s0003, Araha.43037s0001, Araha.14758s0009, Araha.2370s0003, Araha.15429s0008, Araha.5365s0005, Araha.7677s0001, Araha.3398s0006, Araha.29413s0006, Araha.13516s0016, Araha.29128s0004, Araha.6604s0005, Araha.7030s0001, Araha.1373s0007, Araha.9010s0005, Araha.5618s0016, Araha.69865s0002, Araha.5154s0003, Araha.58172s0002, Araha.20565s0005,
Araha.8855s0003, Araha.13692s0007, Araha.1832s0009, Araha.17269s0001, Araha.2933s0004, Araha.5843s0006, Araha.30867s0003, Araha.10643s0014, Araha.1323s0014, Araha.10914s0015, Araha.17849s0001, Araha.3597s0007, Araha.9505s0001, Araha.2466s0006, Araha.9764s0007, Araha.3362s0031, Araha.0689s0006, Araha.1744s0001, Araha.8553s0004, Araha.19350s0012, Araha.22728s0002, Araha.0321s0007, Araha.17613s0006, Araha.3696s0023, Araha.1089s0010,
Araha.10186s0006, Araha.14286s0004, Araha.6824s0010, Araha.45245s0001, Araha.14899s0004, Araha.33049s0013, Araha.4575s0012, Araha.4425s0009, Araha.1523s0003, Araha.2597s0006, Araha.9065s0001, Araha.1496s0001, Araha.0152s0012, Araha.21305s0008, Araha.22728s0003, Araha.14088s0002, Araha.16225s0003, Araha.1835s0007, Araha.1750s0002, Araha.19350s0011, Araha.14846s0001, Araha.43218s0001, Araha.3182s0014, Araha.0887s0003, Araha.5102s0008,
Araha.22650s0006, Araha.12619s0002, Araha.19845s0002, Araha.40600s0005, Araha.1435s0009, Araha.32924s0004, Araha.21506s0005, Araha.18004s0006, Araha.4378s0009, Araha.35606s0001, Araha.2019s0003, Araha.3597s0004, Araha.27173s0003, Araha.16915s0002, Araha.14227s0006, Araha.7389s0010, Araha.8060s0006, Araha.24114s0001, Araha.8819s0001, Araha.3248s0005, Araha.32546s0001, Araha.4221s0004, Araha.4581s0002, Araha.21964s0001, Araha.16265s0005,
Araha.13291s0001, Araha.4530s0003, Araha.10294s0023, Araha.16557s0001, Araha.58448s0001, Araha.4027s0010, Araha.37983s0005, Araha.30043s0003, Araha.1510s0004, Araha.8354s0001, Araha.1610s0021, Araha.7904s0003, Araha.25676s0015, Araha.14794s0001, Araha.6556s0006, Araha.7513s0005, Araha.24867s0013, Araha.57889s0001, Araha.3199s0029, Araha.11325s0017, Araha.41014s0002, Araha.6353s0008, Araha.4673s0010, Araha.14819s0007, Araha.0281s0006,
Araha.7206s0002, Araha.28943s0005, Araha.13544s0001, Araha.11355s0004, Araha.12821s0004, Araha.12033s0006, Araha.0138s0018, Araha.1416s0009, Araha.54197s0001, Araha.2549s0004, Araha.57380s0001, Araha.40049s0001, Araha.21995s0003, Araha.12215s0007, Araha.51980s0001, Araha.46231s0001, Araha.2123s0002, Araha.5107s0001, Araha.0049s0003, Araha.25491s0001, Araha.4584s0002, Araha.20324s0001, Araha.3975s0008, Araha.6262s0010, Araha.0602s0026,
Araha.9057s0006, Araha.60421s0001, Araha.2287s0006, Araha.24506s0006, Araha.4414s0013, Araha.0898s0006, Araha.9369s0003, Araha.21010s0002, Araha.4538s0010, Araha.1138s0010, Araha.51005s0001, Araha.28151s0001, Araha.1149s0002, Araha.17932s0003, Araha.1415s0003, Araha.39182s0006, Araha.19058s0001, Araha.1782s0001, Araha.3817s0001, Araha.7612s0025, Araha.25182s0004, Araha.58074s0005, Araha.7720s0002, Araha.12291s0010, Araha.18894s0005,
Araha.13048s0007, Araha.6120s0001, Araha.1610s0020, Araha.5928s0002, Araha.9182s0006, Araha.6556s0002, Araha.4409s0002, Araha.9474s0006, Araha.5970s0008, Araha.32353s0001, Araha.18670s0003, Araha.7438s0002, Araha.1806s0005, Araha.16798s0004, Araha.8755s0002, Araha.3107s0002, Araha.3802s0009, Araha.7314s0001, Araha.40049s0004, Araha.4168s0003, Araha.3868s0020, Araha.2124s0011, Araha.18525s0003, Araha.8816s0004, Araha.12073s0006,
Araha.7809s0001, Araha.2578s0005, Araha.59193s0001, Araha.4629s0007, Araha.2076s0001, Araha.1578s0021, Araha.17969s0004, Araha.5777s0010, Araha.13863s0005, Araha.0971s0019, Araha.18756s0015, Araha.9836s0002, Araha.10872s0002, Araha.5397s0002, Araha.2782s0001, Araha.39953s0001, Araha.7888s0003, Araha.3824s0001, Araha.16324s0001, Araha.16901s0003, Araha.3287s0008, Araha.37947s0009, Araha.14713s0001, Araha.9878s0003, Araha.7254s0005,
Araha.35247s0004, Araha.9617s0008, Araha.12397s0012, Araha.34258s0003, Araha.28457s0001, Araha.4706s0001, Araha.16937s0003, Araha.1122s0002, Araha.5421s0006, Araha.1353s0003, Araha.18696s0001, Araha.2152s0021, Araha.43826s0003, Araha.71174s0001, Araha.64326s0001, Araha.11756s0377, Araha.13825s0008, Araha.37560s0004, Araha.6817s0006, Araha.11828s0009, Araha.11492s0012, Araha.7430s0002, Araha.46662s0001, Araha.5580s0001, Araha.11916s0002,
Araha.6873s0001, Araha.4092s0025, Araha.61839s0001, Araha.21708s0003, Araha.13135s0003, Araha.13466s0002, Araha.59516s0001, Araha.8291s0003, Araha.36627s0001, Araha.10914s0004, Araha.33366s0002, Araha.7283s0002, Araha.15470s0001, Araha.12210s0010, Araha.10584s0001, Araha.11000s0001, Araha.16110s0006, Araha.3594s0001, Araha.6159s0001, Araha.3134s0021, Araha.20236s0003, Araha.25299s0004, Araha.2138s0008, Araha.43914s0004, Araha.1854s0003,
Araha.6810s0002, Araha.72187s0001, Araha.26185s0006, Araha.1135s0013, Araha.4260s0006, Araha.1645s0001, Araha.5006s0020, Araha.57029s0002, Araha.1298s0014, Araha.11900s0007, Araha.2389s0005, Araha.30494s0001, Araha.4791s0001, Araha.3012s0004, Araha.8772s0002, Araha.32599s0002, Araha.14073s0001, Araha.43843s0001, Araha.12096s0001, Araha.3726s0009, Araha.11084s0004, Araha.21362s0009, Araha.1871s0007, Araha.15429s0009, Araha.23363s0008,
Araha.18319s0006, Araha.7109s0009, Araha.4654s0001, Araha.10294s0007, Araha.0684s0002, Araha.13920s0010, Araha.48500s0003, Araha.30096s0002, Araha.42136s0003, Araha.8207s0001, Araha.2637s0011, Araha.16970s0001, Araha.17962s0001, Araha.36669s0003, Araha.0602s0024, Araha.26927s0003, Araha.2504s0011, Araha.7942s0003, Araha.65170s0002, Araha.12632s0024, Araha.1155s0002, Araha.0773s0002, Araha.3105s0020, Araha.46613s0001, Araha.6872s0006,
Araha.4353s0014, Araha.3091s0005, Araha.4857s0002, Araha.18696s0014, Araha.2363s0004, Araha.17470s0013, Araha.5006s0012, Araha.5106s0001, Araha.35629s0001, Araha.0018s0026, Araha.24034s0001, Araha.0764s0005, Araha.5204s0008, Araha.23599s0002, Araha.13048s0006, Araha.7406s0006, Araha.2923s0005, Araha.2561s0015, Araha.1819s0003, Araha.6997s0002, Araha.1373s0006, Araha.9852s0006, Araha.5102s0011, Araha.2099s0005, Araha.3712s0003,
Araha.1519s0002, Araha.1729s0006, Araha.15082s0003, Araha.6334s0002, Araha.11828s0001, Araha.2369s0004, Araha.14266s0003, Araha.5497s0004, Araha.1584s0006, Araha.3726s0002, Araha.6213s0009, Araha.9974s0004, Araha.4280s0005, Araha.3097s0002, Araha.43694s0001, Araha.0363s0001, Araha.10564s0001, Araha.1744s0008, Araha.5821s0010, Araha.26860s0005, Araha.6396s0007, Araha.19152s0003, Araha.23435s0007, Araha.5006s0017, Araha.31673s0001,
Araha.1971s0004, Araha.10203s0005, Araha.1138s0022, Araha.4433s0011, Araha.2674s0003, Araha.23810s0001, Araha.16919s0003, Araha.16488s0003, Araha.13512s0002, Araha.6808s0004, Araha.2177s0016, Araha.23599s0004, Araha.21080s0001, Araha.5052s0007, Araha.24071s0002, Araha.41394s0001, Araha.8849s0004, Araha.9819s0002, Araha.14813s0003, Araha.10535s0002, Araha.6970s0002, Araha.3199s0023, Araha.14758s0010, Araha.11355s0002, Araha.29100s0001,
Araha.32425s0005, Araha.29078s0002, Araha.1138s0014, Araha.35607s0005, Araha.7538s0001, Araha.4968s0001, Araha.15732s0004, Araha.19790s0003, Araha.1084s0003, Araha.10723s0001, Araha.12348s0006, Araha.15448s0002, Araha.11445s0002, Araha.3974s0015, Araha.1277s0006, Araha.4416s0005, Araha.13692s0011, Araha.3761s0007, Araha.57084s0001, Araha.17306s0002, Araha.45358s0001, Araha.6095s0006, Araha.46755s0001, Araha.17825s0008, Araha.25286s0003,
Araha.13267s0004, Araha.1403s0004, Araha.2017s0004, Araha.17962s0006, Araha.5378s0002, Araha.54571s0002, Araha.9182s0004, Araha.24158s0010, Araha.0018s0022, Araha.36143s0002, Araha.27797s0002, Araha.1264s0006, Araha.4378s0006, Araha.28413s0004, Araha.21556s0001, Araha.9764s0009, Araha.6710s0003, Araha.2099s0009, Araha.2597s0029, Araha.9848s0003, Araha.2867s0001, Araha.1578s0016, Araha.25219s0002, Araha.6740s0013, Araha.22556s0006,
Araha.3772s0003, Araha.1323s0015, Araha.48675s0008, Araha.14754s0007, Araha.2292s0005, Araha.43717s0005, Araha.6606s0002, Araha.2361s0002, Araha.6616s0008, Araha.9764s0002, Araha.1835s0012, Araha.1433s0001, Araha.6542s0008, Araha.21478s0009, Araha.9974s0006, Araha.23444s0006, Araha.6545s0001, Araha.9576s0001, Araha.1138s0027, Araha.9705s0001, Araha.6817s0004, Araha.1670s0005, Araha.8335s0002, Araha.26953s0001, Araha.15973s0002,
Araha.18278s0004, Araha.25145s0004, Araha.31813s0001, Araha.12376s0003, Araha.8175s0010, Araha.3868s0019, Araha.17613s0001, Araha.7394s0001, Araha.38372s0001, Araha.31534s0002, Araha.10203s0007, Araha.38915s0003, Araha.3403s0031, Araha.0118s0004, Araha.3205s0004, Araha.5618s0010, Araha.14860s0001, Araha.1135s0012, Araha.2474s0015, Araha.3403s0022, Araha.22383s0001, Araha.2584s0009, Araha.12632s0002, Araha.36777s0001, Araha.24212s0002,
Araha.3878s0004, Araha.4051s0003, Araha.11038s0001, Araha.11396s0003, Araha.25676s0005, Araha.22931s0001, Araha.0393s0004, Araha.44080s0001, Araha.12795s0008, Araha.5498s0016, Araha.1353s0004, Araha.8309s0005, Araha.48451s0001, Araha.19679s0001, Araha.4954s0007, Araha.4538s0016, Araha.1947s0009, Araha.31673s0018, Araha.8175s0015, Araha.2952s0003, Araha.34278s0001, Araha.2490s0005, Araha.0028s0013, Araha.23390s0001, Araha.11756s0197,
Araha.5714s0002, Araha.9515s0004, Araha.1602s0010, Araha.3091s0004, Araha.32703s0010, Araha.5002s0005, Araha.2249s0007, Araha.8989s0003, Araha.10072s0010, Araha.20723s0002, Araha.5636s0003, Araha.8163s0002, Araha.30022s0006, Araha.11658s0007, Araha.27509s0001, Araha.29216s0001, Araha.13291s0004, Araha.44099s0001, Araha.2817s0015, Araha.2166s0001, Araha.7584s0001, Araha.12381s0005, Araha.27935s0001, Araha.35534s0001, Araha.9765s0001,
Araha.22010s0001, Araha.62927s0001, Araha.7562s0016, Araha.2210s0021, Araha.19199s0002, Araha.13481s0002, Araha.16864s0002, Araha.18750s0002, Araha.2306s0005, Araha.70628s0001, Araha.21650s0001, Araha.5366s0013, Araha.5658s0012, Araha.6174s0022, Araha.3931s0008, Araha.17019s0003, Araha.56039s0001, Araha.0129s0004, Araha.2561s0014, Araha.11492s0011, Araha.30034s0001, Araha.19321s0002, Araha.18658s0007, Araha.12348s0003, Araha.5953s0007,
Araha.9917s0003, Araha.7395s0009, Araha.3111s0005, Araha.46415s0002, Araha.17078s0002, Araha.3284s0028, Araha.9010s0001, Araha.32691s0006, Araha.16597s0005, Araha.4189s0007, Araha.8967s0008, Araha.1252s0018, Araha.6859s0002, Araha.12168s0010, Araha.10643s0012, Araha.1906s0012, Araha.35914s0003, Araha.24955s0006, Araha.12163s0001, Araha.4851s0005, Araha.1740s0001, Araha.38372s0008, Araha.7834s0014, Araha.5366s0003, Araha.17178s0003,
Araha.5714s0003, Araha.5715s0016, Araha.58161s0001, Araha.15447s0009, Araha.0665s0009, Araha.12033s0005, Araha.4571s0003, Araha.1164s0008, Araha.1304s0012, Araha.13904s0002, Araha.30133s0004, Araha.2152s0024, Araha.10310s0006, Araha.2997s0002, Araha.4375s0003, Araha.17650s0001, Araha.11737s0015, Araha.3152s0009, Araha.3974s0006, Araha.28394s0004, Araha.6699s0008, Araha.4531s0016, Araha.2699s0020, Araha.0625s0006, Araha.7206s0001,
Araha.24867s0011, Araha.18948s0001, Araha.11664s0008, Araha.3948s0008, Araha.3515s0005, Araha.11357s0010, Araha.1514s0004, Araha.4729s0006, Araha.4092s0026, Araha.2660s0011, Araha.24237s0002, Araha.3775s0002, Araha.17088s0001, Araha.14034s0010, Araha.2991s0010, Araha.2258s0009, Araha.18825s0002, Araha.12798s0014, Araha.0408s0010, Araha.12028s0003, Araha.13184s0007, Araha.0971s0022, Araha.1240s0010, Araha.58172s0004, Araha.8671s0010,
Araha.27348s0003, Araha.2816s0009, Araha.19609s0002, Araha.2211s0004, Araha.7406s0021, Araha.10214s0002, Araha.28272s0001, Araha.0892s0003, Araha.30022s0007, Araha.55583s0001, Araha.0897s0005, Araha.4865s0001, Araha.13434s0001, Araha.0447s0008, Araha.0503s0002, Araha.0661s0015, Araha.3578s0002, Araha.14227s0009, Araha.4197s0003, Araha.28926s0004, Araha.11451s0003, Araha.22789s0001, Araha.25089s0004, Araha.5913s0003, Araha.6714s0001,
Araha.3974s0005, Araha.8789s0001, Araha.18459s0017, Araha.6003s0001, Araha.3811s0002, Araha.6747s0003, Araha.26411s0001, Araha.3403s0026, Araha.6492s0002, Araha.28943s0008, Araha.9293s0006, Araha.41871s0002, Araha.11664s0010, Araha.38479s0006, Araha.5731s0003, Araha.0009s0003, Araha.0764s0011, Araha.24857s0001, Araha.0443s0005, Araha.0859s0001, Araha.39975s0004, Araha.62296s0001, Araha.10953s0004, Araha.10424s0004, Araha.41031s0001,
Araha.16726s0001, Araha.2660s0009, Araha.5540s0015, Araha.4619s0005, Araha.10616s0004, Araha.33550s0003, Araha.10552s0001, Araha.1084s0030, Araha.3837s0003, Araha.8816s0001, Araha.0632s0017, Araha.35607s0001, Araha.2152s0022, Araha.10376s0001, Araha.12450s0003, Araha.11379s0002, Araha.1276s0003, Araha.19984s0003, Araha.5498s0017, Araha.17470s0007, Araha.0887s0011, Araha.1212s0006, Araha.0513s0002, Araha.28833s0004, Araha.4935s0001,
Araha.28276s0006, Araha.14034s0011, Araha.3685s0005, Araha.1876s0007, Araha.4860s0021, Araha.5749s0002, Araha.21147s0003, Araha.4996s0003, Araha.59191s0002, Araha.26667s0001, Araha.11630s0015, Araha.3489s0001, Araha.4462s0002, Araha.47708s0004, Araha.22112s0002, Araha.3179s0009, Araha.8443s0001, Araha.5083s0001, Araha.43710s0003, Araha.3948s0001, Araha.8671s0005, Araha.3364s0002, Araha.6970s0010, Araha.27964s0001, Araha.10310s0009,
Araha.10082s0001, Araha.2549s0001, Araha.60104s0002, Araha.3642s0006, Araha.14524s0002, Araha.3111s0011, Araha.15990s0005, Araha.6755s0001, Araha.4005s0005, Araha.15345s0005, Araha.3837s0013, Araha.2161s0003, Araha.0122s0002, Araha.13820s0001, Araha.58389s0001, Araha.0846s0001, Araha.9128s0003, Araha.2506s0013, Araha.12896s0002, Araha.21010s0004, Araha.35465s0001, Araha.1964s0006, Araha.10848s0001, Araha.10294s0012, Araha.11474s0004,
Araha.2867s0005, Araha.14430s0001, Araha.37157s0001, Araha.11551s0011, Araha.7111s0005, Araha.7406s0017, Araha.5658s0007, Araha.9891s0006, Araha.21581s0002, Araha.1084s0022, Araha.9877s0006, Araha.13516s0006, Araha.14028s0001, Araha.18534s0001, Araha.56490s0002, Araha.2616s0001, Araha.1164s0011, Araha.9057s0007, Araha.11451s0008, Araha.16445s0001, Araha.11756s0394, Araha.25327s0004, Araha.3034s0038, Araha.15123s0003, Araha.10304s0001,
Araha.3974s0003, Araha.5506s0007, Araha.13282s0002, Araha.9962s0003, Araha.11868s0001, Araha.2668s0006, Araha.0689s0004, Araha.72070s0001, Araha.2878s0013, Araha.4890s0001, Araha.18993s0003, Araha.5856s0011, Araha.5006s0006, Araha.19114s0003, Araha.3601s0001, Araha.13387s0004, Araha.17586s0002, Araha.5826s0003, Araha.16804s0021, Araha.5607s0001, Araha.7299s0005, Araha.30365s0004, Araha.8838s0001, Araha.4309s0016, Araha.38864s0001,
Araha.7317s0001, Araha.11372s0009, Araha.3451s0015, Araha.5748s0001, Araha.12824s0004, Araha.2699s0009, Araha.15953s0001, Araha.10082s0002, Araha.9089s0006, Araha.1612s0013, Araha.1744s0002, Araha.0550s0040, Araha.37537s0004, Araha.23368s0025, Araha.24677s0003, Araha.0971s0011, Araha.0491s0003, Araha.38658s0002, Araha.3331s0002, Araha.14454s0007, Araha.0382s0002, Araha.39975s0002, Araha.59620s0001, Araha.1138s0021, Araha.9087s0002,
Araha.7962s0011, Araha.31579s0001, Araha.3806s0006, Araha.0298s0006, Araha.22753s0001, Araha.33903s0001, Araha.0769s0005, Araha.11084s0002, Araha.69209s0001, Araha.33476s0003, Araha.12450s0004, Araha.2506s0017, Araha.0323s0003, Araha.14080s0001, Araha.33049s0014, Araha.1433s0014, Araha.35247s0005, Araha.3415s0006, Araha.4881s0007, Araha.5498s0018, Araha.1407s0050, Araha.2004s0004, Araha.27748s0001, Araha.31737s0008, Araha.0709s0001,
Araha.20402s0002, Araha.14227s0002, Araha.5382s0002, Araha.1325s0003, Araha.5340s0001, Araha.6467s0018, Araha.10262s0002, Araha.21076s0006, Araha.21191s0003, Araha.28901s0002, Araha.27285s0003, Araha.24955s0007, Araha.4425s0030, Araha.5857s0001, Araha.13696s0008, Araha.7517s0006, Araha.9507s0004, Araha.5054s0001, Araha.6236s0010, Araha.27633s0003, Araha.2755s0002, Araha.4978s0002, Araha.33049s0003, Araha.14171s0001, Araha.16221s0002,
Araha.12216s0004, Araha.3199s0003, Araha.5499s0005, Araha.1644s0004, Araha.25486s0004, Araha.14524s0008, Araha.7377s0002, Araha.44817s0003, Araha.2722s0007, Araha.29546s0007, Araha.29284s0004, Araha.1101s0008, Araha.11737s0009, Araha.13920s0012, Araha.16525s0006, Araha.29475s0005, Araha.13055s0003, Araha.11003s0001, Araha.3495s0006, Araha.5714s0004, Araha.42136s0001, Araha.2310s0020, Araha.11663s0001, Araha.6333s0002, Araha.7678s0001,
Araha.11756s0014, Araha.3597s0003, Araha.2232s0003, Araha.36183s0001, Araha.14088s0004, Araha.0569s0001, Araha.14754s0001, Araha.13289s0002, Araha.9941s0002, Araha.10425s0001, Araha.15891s0003, Araha.2506s0014, Araha.49490s0001, Araha.29289s0005, Araha.10017s0004, Araha.0513s0003, Araha.3224s0011, Araha.5292s0002, Araha.7423s0006, Araha.9764s0003, Araha.3331s0003, Araha.4912s0002, Araha.11630s0003, Araha.7612s0023, Araha.18479s0018,
Araha.23368s0017, Araha.3365s0016, Araha.48336s0004, Araha.2668s0003, Araha.10263s0002, Araha.13513s0003, Araha.3147s0004, Araha.2504s0010, Araha.12571s0001, Araha.10232s0001, Araha.13138s0004, Araha.6467s0012, Araha.18996s0001, Araha.0687s0014, Araha.23451s0001, Araha.23900s0002, Araha.1089s0004, Araha.4538s0003, Araha.3279s0002, Araha.2117s0006, Araha.9118s0013, Araha.3362s0041, Araha.17618s0003, Araha.7024s0007, Araha.17390s0004,
Araha.22287s0003, Araha.17820s0001, Araha.14240s0001, Araha.23618s0001, Araha.35568s0001, Araha.7212s0005, Araha.11713s0001, Araha.43843s0003, Araha.8614s0006, Araha.6308s0002, Araha.8926s0001, Araha.14813s0010, Araha.11756s0363, Araha.10586s0001, Araha.18528s0006, Araha.1084s0049, Araha.12666s0019, Araha.2017s0003, Araha.1545s0013, Araha.9214s0003, Araha.11925s0001, Araha.27014s0003, Araha.20405s0005, Araha.31973s0003, Araha.11630s0011,
Araha.30325s0001, Araha.10643s0016, Araha.29023s0003, Araha.33702s0003, Araha.1061s0006, Araha.6120s0004, Araha.3134s0017, Araha.3284s0025, Araha.5498s0023, Araha.8818s0004, Araha.1854s0008, Araha.56374s0001, Araha.2660s0006, Araha.3802s0004, Araha.7272s0001, Araha.14473s0003, Araha.0687s0006, Araha.3868s0013, Araha.4300s0003, Araha.13048s0012, Araha.2752s0001, Araha.1272s0008, Araha.3659s0006, Araha.4996s0011, Araha.41344s0001

Regulon: Araha.2214s0024 targets
